DTTP biosynthesis in Schistosoma margrebowiei

Class: Pyrimidine metabolism. Proteins placed by automatic annotation (unreviewed entries).

Member: thymidylate synthase (EC 2.1.1.45). Genes: SMRZ_LOCUS22612 (A0A183N2T7)
  dUMP + (6R)-5,10-methylene-5,6,7,8-tetrahydrofolate = 7,8-dihydrofolate + dTMP [RHEA:12104]
